Organism: Solanum tuberosum
Source: MapMan bin assignment (Mercator4 v7, UniTato)

Genes assigned to this bin (1):
- Soltu.DM.07G017050

MapMan bin: Lipid metabolism > lipid-A biosynthesis > lipid-A-disaccharide synthase *(LpxB)
Identifier: 5.5.4
Parent bin: Lipid metabolism > lipid-A biosynthesis
